beta-Alanine metabolism - Wohlfahrtiimonas chitiniclastica
KEGG pathway wcn00410
Organism: Wohlfahrtiimonas chitiniclastica (Prokaryotes > Bacteria > other Gammaproteobacteria > Wohlfahrtiimonas)
Projected from a reference pathway through KEGG orthologs, so not all of it need apply to this organism.
Class: Metabolism > Metabolism of other amino acids

## Reactions
beta-Alanine <=> 3-Oxopropanoate. beta-Alanine + 2-Oxoglutarate <=> 3-Oxopropanoate + L-Glutamate (R00908, EC 2.6.1.19). Catalysed by 4-aminobutyrate aminotransferase / (S)-3-amino-2-methylpropionate transaminase / 5-aminovalerate transaminase: PE074_00910, gabT (PE074_01990), gabT (PE074_08035).
beta-Alanine => Pantothenate. ATP + (R)-Pantoate + beta-Alanine <=> AMP + Diphosphate + Pantothenate (R02473, EC 6.3.2.1). Catalysed by pantoate--beta-alanine ligase: panC (PE074_04575).
L-Aspartate => beta-Alanine. L-Aspartate <=> beta-Alanine + CO2 (R00489, EC 4.1.1.11, 4.1.1.15). Catalysed by aspartate 1-decarboxylase: PE074_01195; glutamate decarboxylase: PE074_09520.
3-Aminopropanal => beta-Alanine. 3-Aminopropanal + NAD+ + H2O <=> beta-Alanine + NADH + H+ (R00904, EC 1.2.1.3). Catalysed by aldehyde dehydrogenase (NAD+): PE074_02750.
Spermidine => 1,3-Diaminopropane + 4-Aminobutyraldehyde. Spermidine + Oxygen + H2O <=> 1,3-Diaminopropane + 4-Aminobutyraldehyde + Hydrogen peroxide (R01914, EC 1.5.99.6). Catalysed by spermidine dehydrogenase: PE074_02525.
4-Aminobutyraldehyde => 4-Aminobutanoate. 4-Aminobutyraldehyde + NAD+ + H2O <=> 4-Aminobutanoate + NADH + H+ (R02549, EC 1.2.1.3). Catalysed by aldehyde dehydrogenase (NAD+): PE074_02750.
